L-isoleucine biosynthesis in Zhengella mangrovi

Class: Amino-acid biosynthesis. Proteins placed by automatic annotation (unreviewed entries).

Sub-pathway: 2-oxobutanoate from L-threonine
Step 1 of 1: threonine ammonia-lyase (EC 4.3.1.19). Genes: ilvA (CSC94_05005, A0A2G1QS43)
  L-threonine = 2-oxobutanoate + NH4(+) [RHEA:22108]

Sub-pathway: 2-oxobutanoate from pyruvate
Step 1 of 3: (R)-citramalate synthase (EC 2.3.3.21). Genes: CSC94_06375 (A0A2G1QS02)
  pyruvate + acetyl-CoA + H2O = (3R)-citramalate + CoA + H(+) [RHEA:19045]

Sub-pathway: L-isoleucine from 2-oxobutanoate
Step 1 of 4: acetolactate synthase (EC 2.2.1.6). Genes: CSC94_07495 (A0A2G1QPW3), CSC94_07510 (A0A2G1QPX7)
  2 pyruvate + H(+) = (2S)-2-acetolactate + CO2 [RHEA:25249]
Step 2 of 4: ketol-acid reductoisomerase (NADP(+)) (EC 1.1.1.86); ketol-acid reductoisomerase [NAD(P)(+)] (EC 1.1.1.383). Genes: ilvC (CSC94_07455, A0A2G1QPZ1)
  (2R)-2,3-dihydroxy-3-methylbutanoate + NADP(+) = (2S)-2-acetolactate + NADPH + H(+) [RHEA:22068]
  (2R,3R)-2,3-dihydroxy-3-methylpentanoate + NADP(+) = (S)-2-ethyl-2-hydroxy-3-oxobutanoate + NADPH + H(+) [RHEA:13493]
Step 3 of 4: dihydroxy-acid dehydratase (EC 4.2.1.9). Genes: ilvD (CSC94_04145, A0A2G1QQY0)
  (2R,3R)-2,3-dihydroxy-3-methylpentanoate = (S)-3-methyl-2-oxopentanoate + H2O [RHEA:27694]
  (2R)-2,3-dihydroxy-3-methylbutanoate = 3-methyl-2-oxobutanoate + H2O [RHEA:24809]
Step 4 of 4: branched-chain-amino-acid transaminase (EC 2.6.1.42). Genes: ilvE (CSC94_10140, A0A2G1QPG8)
  L-valine + 2-oxoglutarate = 3-methyl-2-oxobutanoate + L-glutamate [RHEA:24813]
  L-leucine + 2-oxoglutarate = 4-methyl-2-oxopentanoate + L-glutamate [RHEA:18321]
  L-isoleucine + 2-oxoglutarate = (S)-3-methyl-2-oxopentanoate + L-glutamate [RHEA:24801]
